Aminobenzoate degradation in Lautropia dentalis
Subsystem of 2490857.3 (emmamglass/ProbioticsAndWomensHealth), a genome-scale metabolic model of Lautropia dentalis. It holds 7 reactions and 7 genes.
The model file names no subsystems; reactions are grouped by the subsystem or pathway that their identifiers have in BiGG, VMH, KEGG or MetaCyc, so a group may be only a fragment of its pathway.
Gene identifiers with a prefix, such as dar:Daro_3329, appear to be sequence matches in KEGG and can belong to other species.

reaction | equation | compartment | EC | gene rule | PMID
rxn03870_c: Nitrile aminohydrolase | Cyanobenzene + 2 H2O <=> Benzoate + NH3 | cytosol | 3.5.5.1 | dar:Daro_3329 | -
rxn03869_c: Acylamide aminohydrolase | Benzamide + H2O => NH3 + Benzoate | cytosol | 3.5.1.4 | vei:Veis_0353 or lagg:B0E33_10030 | -
rxn02809_c: anthranilyl-CoA,NADH:oxygen oxidoreductase (de-aromatizing) | Anthranilyl-CoA + 2 NADPH + O2 + 2 H+ => 2-Amino-5-oxo-cyclohex-1-enecarboxy-CoA + H2O + 2 NADP | cytosol | 1.14.13.40 | mmm:W7S_08110 | -
rxn02808_c: anthranilyl-CoA,NADH:oxygen oxidoreductase (de-aromatizing) | 2 NADH + O2 + 2 H+ + Anthranilyl-CoA => 2-Amino-5-oxo-cyclohex-1-enecarboxy-CoA + H2O + 2 NAD | cytosol | 1.14.13.40 | mmm:W7S_08110 | -
rxn03969_c: vanillin:NAD oxidoreductase | Vanillin + H2O + NAD <=> Vanillate + NADH + 2 H+ | cytosol | 1.2.1.67 | pstg:E8M01_18255 | -
rxn07479_c: (S)-2-Hydroxy-2-Phenylacetate:Acceptor 2-Oxidoreductase | (S)-Mandelate + FMN <=> FMNH2 + Benzoylformate | cytosol | 1.1.99.31 | bhm:D558_0941 | -
rxn00921_c: 4-Hydroxybenzoate Carboxy-Lyase (Phenol-Forming) | 4-Hydroxybenzoate + H+ => Phenol + CO2 | cytosol | 4.1.1.61 | ecor:SAMEA4412678_0327 | -

Genes: dar:Daro_3329, vei:Veis_0353, lagg:B0E33_10030, mmm:W7S_08110, pstg:E8M01_18255, bhm:D558_0941, ecor:SAMEA4412678_0327